Trehalose biosynthesis in Kineococcus rhizosphaerae

Class: Glycan biosynthesis. Proteins placed by automatic annotation (unreviewed entries).

Member: trehalose-phosphatase (EC 3.1.3.12). Genes: CLV37_11425 (A0A2T0QXX7)
  alpha,alpha-trehalose 6-phosphate + H2O = alpha,alpha-trehalose + phosphate [RHEA:23420]
Other members. Genes: CLV37_10188 (A0A2T0R9N8)
